One subsystem of EMBL GEMs Thermomonospora curvata DSM 43183, a genome-scale metabolic model of Thermomonospora curvata DSM 43183: 9 reactions and 13 genes.
The model file names no subsystems; reactions are grouped by the subsystem or pathway that their identifiers have in BiGG, VMH, KEGG or MetaCyc, so a group may be only a fragment of its pathway.

1. Oxoglutarate dehydrogenase (dihydrolipoamide S-succinyltransferase), EC 2.3.1.61
   Coenzyme A + S Succinyldihydrolipoamide -> Succinyl-CoA + Dihydrolipoamide  (cytosol)
   Genes: WP_012853419.1

2. Succinyl-CoA synthetase (ADP-forming), EC 6.2.1.5
   ATP + Coenzyme A + Succinate <-> ADP + Phosphate + Succinyl-CoA  (cytosol)
   Genes: WP_012854530.1 and WP_012854531.1

3. Fumarase, EC 4.2.1.2
   Fumarate + H2O <-> L-Malate  (cytosol)
   Genes: WP_012851448.1 or WP_012851450.1

4. Malate dehydrogenase, EC 1.1.1.37
   L-Malate + Nicotinamide adenine dinucleotide <-> H+ + Nicotinamide adenine dinucleotide - reduced + Oxaloacetate  (cytosol)
   Genes: WP_012851305.1 or WP_012854519.1

5. Citrate synthase, EC 2.3.3.3
   Acetyl-CoA + H2O + Oxaloacetate -> Citrate + Coenzyme A + H+  (cytosol)
   Genes: WP_012852315.1

6. Aconitase, EC 4.2.1.3
   Citrate <-> Isocitrate  (cytosol)
   Genes: WP_012852107.1

7. Isocitrate dehydrogenase (NADP), EC 1.1.1.42
   Isocitrate + Nicotinamide adenine dinucleotide phosphate <-> 2-Oxoglutarate + CO2 + Nicotinamide adenine dinucleotide phosphate - reduced  (cytosol)
   Genes: WP_012854520.1

8. 2 oxoglutarate decarboxylase, EC 4.1.1.71
   2-Oxoglutarate + H+ -> CO2 + Succinic semialdehyde  (cytosol)
   Genes: WP_012852749.1 or WP_012853992.1

9. Succinate dehydrogenase, EC 1.3.5.1
   Flavin adenine dinucleotide reduced + Fumarate -> Flavin adenine dinucleotide oxidized + Succinate  (cytosol)
   Genes: WP_012853807.1

Genes: WP_012852107.1, WP_012853419.1, WP_012852315.1, WP_012851448.1, WP_012851450.1, WP_012854520.1, WP_012851305.1, WP_012854519.1, WP_012852749.1, WP_012853992.1, WP_012853807.1, WP_012854530.1, WP_012854531.1

Subsystem: Citric Acid Cycle